A KEGG organism pathway
Organism: Pseudoxanthomonas suwonensis 11-1 (Prokaryotes > Bacteria > other Gammaproteobacteria > Pseudoxanthomonas)
Derived from the reference map by orthology, which does not show that the pathway is active here.

[Reactions]
Homogentisate => 4-Maleylacetoacetate. Homogentisate + Oxygen <=> 4-Maleylacetoacetate (R02519, EC 1.13.11.5). Catalysed by homogentisate 1,2-dioxygenase: Psesu_2515.
4-Maleylacetoacetate <=> 4-Fumarylacetoacetate (R03181, EC 5.2.1.2). Catalysed by maleylacetoacetate isomerase: Psesu_2468.
4-Fumarylacetoacetate => Fumarate + Acetoacetate. Acetoacetate + Fumarate <=> 4-Fumarylacetoacetate + H2O (R01364, EC 3.7.1.2). Catalysed by fumarylacetoacetate (FAA) hydrolase: Psesu_2469.

The pathway described above: Styrene degradation - Pseudoxanthomonas suwonensis 11-1
KEGG pathway psu00643
Class: Metabolism > Xenobiotics biodegradation and metabolism
